One subsystem of AGORA2 Megamonas funiformis YIT 11815, a genome-scale metabolic model of Megamonas funiformis YIT 11815, version 2.01: 16 reactions and 11 genes.
Reactions are grouped by the subsystem they have in other AGORA2 strains.

- cytosine + H2O + H+ => Ammonium + uracil in the cytoplasm. Cytosine Deaminase (EC 3.5.4.1), encoded by g.27486.CDS.2188 or g.27486.CDS.1307.
- phosphate + Uridine <=> alpha-D-Ribose 1-phosphate + uracil in the cytoplasm. Pyrimidine-Nucleoside Phosphorylase (Uracil) (EC 2.4.2.2, 2.4.2.3), encoded by g.27486.CDS.1852.
- cytosine + alpha-D-Ribose 1-phosphate => Cytidine + phosphate in the cytoplasm. pyrimidine-nucleoside phosphorylase (cytosine) (EC 2.4.2.2), encoded by g.27486.CDS.1852.
- Cytidine + H2O + H+ => Ammonium + Uridine in the cytoplasm. Cytidine Deaminase (EC 3.5.4.5), encoded by g.27486.CDS.1335 or g.27486.CDS.1245.
- dCMP + H2O + H+ => dUMP + Ammonium in the cytoplasm. dCMP deaminase irreversible, encoded by g.27486.CDS.2044.
- dUMP + H2O => Deoxyuridine + phosphate in the cytoplasm. 5-Nucleotidase (dUMP) (EC 3.1.3.5, 3.1.3.89), encoded by g.27486.CDS.1150 or g.27486.CDS.331.
- dCTP + 2 H2O => dUMP + Ammonium + Diphosphate in the cytoplasm. dCTP aminohydrolase (dUMP-forming), encoded by g.27486.CDS.1335.
- 5,6-dihydrouracil + H2O => N-carbamoyl-beta-alaninate + H+ in the cytoplasm. Dihydropyrimidinase (5, 6-Dihydrouracil) (EC 3.5.2.2), encoded by g.27486.CDS.302.
- 5,6-dihydrothymine + H2O => 3-Ureidoisobutyrate + H+ in the cytoplasm. Dihydropyrimidinase (Dihydrothymine) (EC 3.5.2.2), encoded by g.27486.CDS.302.
- dUTP + H2O => dUMP + H+ + Diphosphate in the cytoplasm. DUTP Diphosphatase (EC 3.6.1.-, 3.6.1.23, 3.6.1.9), encoded by g.27486.CDS.715 or g.27486.CDS.1766.
- 5-Methylcytosine + H2O + H+ => Ammonium + Thymine in the cytoplasm. 5-Methylcytosine aminohydrolase (EC 3.5.4.1), encoded by g.27486.CDS.2188 or g.27486.CDS.1307.
- H2O + UMP => phosphate + Uridine in the cytoplasm. 5-Nucleotidase (UMP) (EC 3.1.3.5), encoded by g.27486.CDS.1150.
- dCMP + H2O => Deoxycytidine + phosphate in the cytoplasm. 5-Nucleotidase (dCMP) (EC 3.1.3.5, 3.1.3.89), encoded by g.27486.CDS.1150.
- Deoxycytidine + H2O + H+ => Deoxyuridine + Ammonium in the cytoplasm. Deoxycytidine Deaminase (EC 3.5.4.5), encoded by g.27486.CDS.1335 or g.27486.CDS.1245.
- CMP + H2O => Cytidine + phosphate in the cytoplasm. 5-Nucleotidase (CMP) (EC 3.1.3.5, 3.1.3.91), encoded by g.27486.CDS.1150.
- dTMP + H2O => phosphate + Thymidine in the cytoplasm. 5-Nucleotidase (dTMP) (EC 3.1.3.35, 3.1.3.5, 3.1.3.89), encoded by g.27486.CDS.1150.

Subsystem: Pyrimidine catabolism